DUMP biosynthesis in Candidatus Aramenus sulfurataquae

Class: Pyrimidine metabolism. Proteins placed by automatic annotation (unreviewed entries).

Sub-pathway: dUMP from dCTP (dUTP route)
Step 1 of 2: dCTP deaminase (EC 3.5.4.13). Genes: dcd (ASUL_09544, W7KV07), dcd (ASUL_05221, W7KVS3)
  dCTP + H2O + H(+) = dUTP + NH4(+) [RHEA:22680]
